Protoporphyrin-IX biosynthesis in Algibacter marinivivus

Class: Porphyrin-containing compound metabolism. Proteins placed by automatic annotation (unreviewed entries).

Sub-pathway: 5-aminolevulinate from L-glutamyl-tRNA(Glu)
Step 1 of 2: glutamyl-tRNA reductase (EC 1.2.1.70). Genes: hemA (DIS18_04480, A0A2U2X7S5)
  (S)-4-amino-5-oxopentanoate + tRNA(Glu) + NADP(+) = L-glutamyl-tRNA(Glu) + NADPH + H(+) [RHEA:12344]
Step 2 of 2: glutamate-1-semialdehyde 2,1-aminomutase (EC 5.4.3.8). Genes: hemL (DIS18_08280, A0A2U2X9M3)
  (S)-4-amino-5-oxopentanoate = 5-aminolevulinate [RHEA:14265]

Sub-pathway: coproporphyrinogen-III from 5-aminolevulinate
Step 1 of 4: porphobilinogen synthase (EC 4.2.1.24). Genes: DIS18_04515 (A0A2U2X7S7)
  2 5-aminolevulinate = porphobilinogen + 2 H2O + H(+) [RHEA:24064]
Step 4 of 4: uroporphyrinogen decarboxylase (EC 4.1.1.37). Genes: hemE (DIS18_04490, A0A2U2X7Q1)
  uroporphyrinogen III + 4 H(+) = coproporphyrinogen III + 4 CO2 [RHEA:19865]

Sub-pathway: protoporphyrinogen-IX from coproporphyrinogen-III (AdoMet route)
Step 1 of 1: coproporphyrinogen dehydrogenase (EC 1.3.98.3). Genes: hemN (DIS18_01310, A0A2U2X607)
  coproporphyrinogen III + 2 S-adenosyl-L-methionine = protoporphyrinogen IX + 2 5'-deoxyadenosine + 2 L-methionine + 2 CO2 [RHEA:15425]

Sub-pathway: protoporphyrin-IX from protoporphyrinogen-IX
Step 1 of 1. Genes: DIS18_04465 (A0A2U2X7R7)
  protoporphyrinogen IX + 3 A = protoporphyrin IX + 3 AH2 [RHEA:62000]
